# Protein modification > lipidation > Glycophosphatidylinositol (GPI)-anchor addition > GPI pre-assembly

Organism: Arabidopsis thaliana
Source: MapMan bin assignment (Mercator4 X4, Ensembl Plants 39)

Protein modification > lipidation > Glycophosphatidylinositol (GPI)-anchor addition > GPI pre-assembly > GPI N-acetylglucosamine transferase complex (5):
AT1G61280, AT2G39445, AT3G57170, AT4G35530, SETH2

Protein modification > lipidation > Glycophosphatidylinositol (GPI)-anchor addition > GPI pre-assembly > PIG-L N-acetylglucosaminyl-phosphatidylinositol de-N-acetylase (2):
AT2G27340, AT3G58130

Protein modification > lipidation > Glycophosphatidylinositol (GPI)-anchor addition > GPI pre-assembly > mannosyltransferase-I complex (2):
- PNT1 (mannosyltransferase family protein)
- AT5G46850 (phosphatidylinositol-glycan biosynthesis class X-like protein)

Protein modification > lipidation > Glycophosphatidylinositol (GPI)-anchor addition > GPI pre-assembly > PIG-V mannosyltransferase-II (1):
- AT1G11880 (transferases, transferring hexosyl groups)

Protein modification > lipidation > Glycophosphatidylinositol (GPI)-anchor addition > GPI pre-assembly > PIG-B mannosyltransferase-III (1):
AT5G14850

Protein modification > lipidation > Glycophosphatidylinositol (GPI)-anchor addition > GPI pre-assembly > PIG-N phosphoethanolamine transferase-I (1):
AT3G01380

Protein modification > lipidation > Glycophosphatidylinositol (GPI)-anchor addition > GPI pre-assembly > PIG-F phosphoethanolamine transferase-II (1):
- AT1G16040 (phosphatidylinositol-glycan biosynthesis class F-like protein)

Protein modification > lipidation > Glycophosphatidylinositol (GPI)-anchor addition > GPI pre-assembly > PIG-O phosphodiesterase (1):
AT5G17250

Identifier: 18.7.4.1
Parent bin: Protein modification > lipidation > Glycophosphatidylinositol (GPI)-anchor addition
Child terms with annotated genes: Protein modification > lipidation > Glycophosphatidylinositol (GPI)-anchor addition > GPI pre-assembly > GPI N-acetylglucosamine transferase complex (5); Protein modification > lipidation > Glycophosphatidylinositol (GPI)-anchor addition > GPI pre-assembly > PIG-L N-acetylglucosaminyl-phosphatidylinositol de-N-acetylase (2); Protein modification > lipidation > Glycophosphatidylinositol (GPI)-anchor addition > GPI pre-assembly > mannosyltransferase-I complex (2); Protein modification > lipidation > Glycophosphatidylinositol (GPI)-anchor addition > GPI pre-assembly > PIG-V mannosyltransferase-II (1); Protein modification > lipidation > Glycophosphatidylinositol (GPI)-anchor addition > GPI pre-assembly > PIG-B mannosyltransferase-III (1); Protein modification > lipidation > Glycophosphatidylinositol (GPI)-anchor addition > GPI pre-assembly > PIG-N phosphoethanolamine transferase-I (1); Protein modification > lipidation > Glycophosphatidylinositol (GPI)-anchor addition > GPI pre-assembly > PIG-F phosphoethanolamine transferase-II (1); Protein modification > lipidation > Glycophosphatidylinositol (GPI)-anchor addition > GPI pre-assembly > PIG-O phosphodiesterase (1)
